Organism: Desulforamulus reducens MI-1. Proteins placed by automatic annotation (unreviewed entries).

Member: phenylacetate--CoA ligase (EC 6.2.1.30). Genes: Dred_2884 (A4J8I5), Dred_3190 (A4J9D9)
  2-phenylacetate + ATP + CoA = phenylacetyl-CoA + AMP + diphosphate [RHEA:20956]

Pathway: phenylacetate degradation (aromatic compound metabolism) in Desulforamulus reducens MI-1.
